Chromatin organisation > nucleosome remodeling > INO80 chromatin remodeling complex > component IES6
Olea europaea, MapMan bin assignment (PLAZA 5.0)

Identifier: 12.4.3.4
Parent bin: Chromatin organisation > nucleosome remodeling > INO80 chromatin remodeling complex

Genes assigned to this bin (2):
- Oeu002964.1
- Oeu055649.1
